Isopentenyl diphosphate biosynthesis via DXP pathway in Moraxella porci DSM 25326

Class: Isoprenoid biosynthesis. Proteins placed by automatic annotation (unreviewed entries).

Sub-pathway: isopentenyl diphosphate from 1-deoxy-D-xylulose 5-phosphate
Step 1 of 6: 1-deoxy-D-xylulose-5-phosphate reductoisomerase (EC 1.1.1.267). Genes: dxr (B0681_09830, A0A1T0CLS9)
  2-C-methyl-D-erythritol 4-phosphate + NADP(+) = 1-deoxy-D-xylulose 5-phosphate + NADPH + H(+) [RHEA:13717]
Step 2 of 6: 2-C-methyl-D-erythritol 4-phosphate cytidylyltransferase (EC 2.7.7.60). Genes: ispD (B0681_00385, A0A1T0CVK8)
  2-C-methyl-D-erythritol 4-phosphate + CTP + H(+) = 4-CDP-2-C-methyl-D-erythritol + diphosphate [RHEA:13429]
Step 3 of 6: 4-(cytidine 5'-diphospho)-2-C-methyl-D-erythritol kinase (EC 2.7.1.148). Genes: ispE (B0681_06505, A0A1T0CR10)
  4-CDP-2-C-methyl-D-erythritol + ATP = 4-CDP-2-C-methyl-D-erythritol 2-phosphate + ADP + H(+) [RHEA:18437]
Step 4 of 6: 2-C-methyl-D-erythritol 2,4-cyclodiphosphate synthase (EC 4.6.1.12). Genes: ispF (B0681_00470, A0A1T0CVR2)
  4-CDP-2-C-methyl-D-erythritol 2-phosphate = 2-C-methyl-D-erythritol 2,4-cyclic diphosphate + CMP [RHEA:23864]
Step 5 of 6: (E)-4-hydroxy-3-methylbut-2-enyl-diphosphate synthase (flavodoxin) (EC 1.17.7.3). Genes: ispG (B0681_01615, A0A1T0CW64)
  (2E)-4-hydroxy-3-methylbut-2-enyl diphosphate + oxidized [flavodoxin] + H2O + 2 H(+) = 2-C-methyl-D-erythritol 2,4-cyclic diphosphate + reduced [flavodoxin] [RHEA:43604]
Step 6 of 6: 4-hydroxy-3-methylbut-2-enyl diphosphate reductase (EC 1.17.7.4). Genes: ispH (B0681_05830, A0A1T0CRN7)
  isopentenyl diphosphate + 2 oxidized [2Fe-2S]-[ferredoxin] + H2O = (2E)-4-hydroxy-3-methylbut-2-enyl diphosphate + 2 reduced [2Fe-2S]-[ferredoxin] + 2 H(+) [RHEA:24488]
  dimethylallyl diphosphate + 2 oxidized [2Fe-2S]-[ferredoxin] + H2O = (2E)-4-hydroxy-3-methylbut-2-enyl diphosphate + 2 reduced [2Fe-2S]-[ferredoxin] + 2 H(+) [RHEA:24825]
